seed germination protein turnover

Organism: Brachypodium distachyon
Source: BrachyCyc Gramene table (computationally predicted pathway/genome database)

Reactions in order:
1. a peptide with an N-terminal Xaa-L-proline + H2O => a proteinogenic amino acid + a peptide with an N-terminal L-proline + H+ (EC 3.4.11.1, 3.4.11.9; 3.4.11.1-RXN)
   enzyme: aminopeptidase activity, encoded by BRADI3G21200, BRADI3G54020

Genes (2): BRADI3G21200, BRADI3G54020

Identifier: PWY-6018
Pathway class: Protein Degradation
Evidence in the reference record: computational
